Coenzyme A biosynthesis in Actinomadura kijaniata

Class: Cofactor biosynthesis. Proteins placed by automatic annotation (unreviewed entries).

Sub-pathway: CoA from (R)-pantothenate
Step 1 of 5: pantothenate kinase (EC 2.7.1.33). Genes: coaX (HNR61_005778, A0A7W3LTP8), coaA (HNR61_006084, A0A7W3LUE5)
  (R)-pantothenate + ATP = (R)-4'-phosphopantothenate + ADP + H(+) [RHEA:16373]
Step 3 of 5: phosphopantothenoylcysteine decarboxylase (EC 4.1.1.36); phosphopantothenate--cysteine ligase (CTP) (EC 6.3.2.5). Genes: coaBC (HNR61_005214, A0A7W3QNH7)
  N-[(R)-4-phosphopantothenoyl]-L-cysteine + H(+) = (R)-4'-phosphopantetheine + CO2 [RHEA:16793]
  (R)-4'-phosphopantothenate + L-cysteine + CTP = N-[(R)-4-phosphopantothenoyl]-L-cysteine + CMP + diphosphate + H(+) [RHEA:19397]
Step 4 of 5: pantetheine-phosphate adenylyltransferase (EC 2.7.7.3). Genes: coaD (HNR61_000929, A0A7W3QJG2)
  (R)-4'-phosphopantetheine + ATP + H(+) = 3'-dephospho-CoA + diphosphate [RHEA:19801]
Step 5 of 5: dephospho-CoA kinase (EC 2.7.1.24). Genes: coaE (HNR61_005500, A0A7W3QNQ6)
  3'-dephospho-CoA + ATP = ADP + CoA + H(+) [RHEA:18245]
